EMBL GEMs Phaeospirillum molischianum DSM 120: Methionine Metabolism
Organism: Phaeospirillum molischianum DSM 120
20 reactions and 18 genes.
The model file names no subsystems; reactions are grouped by the subsystem or pathway that their identifiers have in BiGG, VMH, KEGG or MetaCyc, so a group may be only a fragment of its pathway.

reaction | equation | compartment | EC | gene rule | PMID
Homoserine O trans acetylase | Acetyl-CoA + L-Homoserine <-> CoA + O Acetyl L homoserine | cytosol | 2.3.1.31 | WP_040567383.1 or (WP_002730326.1 and WP_040567383.1) | -
O acetylhomoserine  thiol  lyase | Hydrogen sulfide + O Acetyl L homoserine -> Acetate + H+ + L-Homocysteine | cytosol | 2.5.1.49 | WP_002726661.1 or WP_002731132.1 | -
Adenosylhomocysteinase | S-Adenosyl-L-homocysteine + H2O <-> Adenosine + L-Homocysteine | cytosol | 3.3.1.1 | WP_002725238.1 | -
Cystathionine beta synthase | L-Homocysteine + L-Serine -> L-Cystathionine + H2O | cytosol | 4.2.1.22 | WP_002727926.1 | -
Cystathionine g lyase | L-Cystathionine + H2O -> 2-Oxobutanoate + L-Cysteine + Ammonium | cytosol | 4.4.1.1 | WP_002727924.1 | -
Metb1 | L-Cysteine + O Acetyl L homoserine -> Acetate + L-Cystathionine + H+ | cytosol | 2.5.1.48 | WP_002726661.1 | -
Cystathionine b-lyase | L-Cystathionine + H2O -> L-Homocysteine + Ammonium + Pyruvate | cytosol | 4.4.1.8 | WP_002731132.1 or WP_040567742.1 | -
Methionine synthase | 5-Methyltetrahydrofolate + L-Homocysteine -> H+ + L-Methionine + 5,6,7,8-Tetrahydrofolate | cytosol | 2.1.1.13 | WP_002726730.1 or WP_002726751.1 or WP_002728624.1 | -
Methionine adenosyltransferase | ATP + H2O + L-Methionine -> S-Adenosyl-L-methionine + Phosphate + Diphosphate | cytosol | 2.5.1.6 | WP_002729123.1 | -
Cytosine 5 methyltransferase | S-Adenosyl-L-methionine + Cytosine <-> S-Adenosyl-L-homocysteine + H+ + 5-Methylcytosine | cytosol | 2.1.1.37 | - | -
Methionine g lyase | H2O + L-Methionine -> 2-Oxobutanoate + Ammonium + Methanethiol | cytosol | 4.4.1.11 | WP_002726661.1 | -
Methionine oxidation (spontaneous) | Hydrogen peroxide + L-Methionine -> H2O + L-Methionine Sulfoxide | cytosol | - | none (spontaneous) | -
L-methionine-S-oxide reductase | L-Methionine Sulfoxide + Reduced thioredoxin -> H2O + L-Methionine + Oxidized thioredoxin | cytosol | 1.8.4.14 | WP_040566154.1 or (WP_002725357.1 and WP_002725835.1) or (WP_002725835.1 and WP_002728842.1) | -
Methionine oxidation 2 (spontaneous) | Hydrogen peroxide + L-Methionine -> H2O + L-methionine-R-sulfoxide | cytosol | - | none (spontaneous) | -
L-methionine-R-sulfoxide reductase | L-methionine-R-sulfoxide + Reduced thioredoxin -> H2O + L-Methionine + Oxidized thioredoxin | cytosol | 1.8.4.14 | WP_040566154.1 or (WP_002725357.1 and WP_040566154.1) or (WP_002728842.1 and WP_040566154.1) | -
METS | 5-Methyltetrahydrofolate + L-Homocysteine -> L-Methionine + 5,6,7,8-Tetrahydrofolate | cytosol | 2.1.1.13 | WP_002726730.1 | -
O-succinylhomoserine lyase (L-cysteine) | L-Cysteine + O-Succinyl-L-homoserine -> L-Cystathionine + H+ + Succinate | cytosol | 2.5.1.48 | WP_002726661.1 or WP_002731132.1 or (WP_002725847.1 and WP_002729165.1) | -
Homoserine O-succinyltransferase | L-Homoserine + Succinyl-CoA -> CoA + O-Succinyl-L-homoserine | cytosol | 2.3.1.46 | - | -
O-succinylhomoserine lyase (H2S) | Hydrogen sulfide + O-Succinyl-L-homoserine -> H+ + L-Homocysteine + Succinate | cytosol | 2.5.1.48 | WP_002726661.1 | -
O succinylhomoserine lyase  elimination   reversible | H2O + O-Succinyl-L-homoserine -> 2-Oxobutanoate + H+ + Ammonium + Succinate | cytosol | 4.2.99.9 | WP_002726661.1 or (WP_002725847.1 and WP_002729165.1) | -